One subsystem of EMBL GEMs Arsenicibacter rosenii SM 1, a genome-scale metabolic model of Arsenicibacter rosenii SM 1: 57 reactions and 28 genes.
The model file names no subsystems; reactions are grouped by the subsystem or pathway that their identifiers have in BiGG, VMH, KEGG or MetaCyc, so a group may be only a fragment of its pathway.

1. 2 Phosphoglycolate transport inout via proton symport
   H+ [extracellular space] + 2-Phosphoglycolate [extracellular space] <-> 2-Phosphoglycolate [cytosol] + H+ [cytosol]

2. 5 Methylthio D ribose transport inout via proton symport
   5-Methylthio-D-ribose [extracellular space] + H+ [extracellular space] <-> 5-Methylthio-D-ribose [cytosol] + H+ [cytosol]

3. L arabinitol transport via passive diffusion
   L Arabinitol [extracellular space] <-> L Arabinitol [cytosol]

4. L-arabinose transport via proton symport
   L-Arabinose [extracellular space] + H+ [extracellular space] <-> L-Arabinose [cytosol] + H+ [cytosol]
   Genes: WP_071506083.1

5. L aspartate reversible transport via proton symport
   L-Aspartate [extracellular space] + H+ [extracellular space] <-> L-Aspartate [cytosol] + H+ [cytosol]
   Genes: WP_071505823.1

6. Cadmium transport out via ABC system, EC 3.6.3.46
   ATP [cytosol] + Cadmium [cytosol] + H2O [cytosol] -> ADP [cytosol] + H+ [cytosol] + Phosphate [cytosol] + Cadmium [extracellular space]
   Genes: WP_083421980.1

7. Citrate transport in via Mg complex
   Citrate [extracellular space] + H+ [extracellular space] + Magnesium [extracellular space] -> Citrate [cytosol] + H+ [cytosol] + Magnesium [cytosol]
   Genes: WP_071506841.1

8. Citrate transport in via Mn complex
   Citrate [extracellular space] + H+ [extracellular space] + Mn2+ [extracellular space] -> Citrate [cytosol] + H+ [cytosol] + Mn2+ [cytosol]
   Genes: WP_071506841.1

9. Citrate transport in via Ni complex
   Citrate [extracellular space] + H+ [extracellular space] + Nickel [extracellular space] -> Citrate [cytosol] + H+ [cytosol] + Nickel [cytosol]
   Genes: WP_071506841.1

10. Citrate transport in via Zn complex
   Citrate [extracellular space] + H+ [extracellular space] + Zinc [extracellular space] -> Citrate [cytosol] + H+ [cytosol] + Zinc [cytosol]
   Genes: WP_071506841.1

11. Copper export via ATPase, EC 3.6.3.4
   ATP [cytosol] + Cu2+ [cytosol] + H2O [cytosol] -> ADP [cytosol] + H+ [cytosol] + Phosphate [cytosol] + Cu2+ [extracellular space]
   Genes: WP_071505325.1

12. Cytidine transport in via proton symport
   Cytidine [extracellular space] + H+ [extracellular space] -> Cytidine [cytosol] + H+ [cytosol]
   Genes: WP_071505485.1

13. Ethanolamine transport inout via proton symport
   Ethanolamine [extracellular space] + H+ [extracellular space] -> Ethanolamine [cytosol] + H+ [cytosol]
   Genes: WP_071506860.1

14. Iron (II) transport via ABC system
   ATP [cytosol] + H2O [cytosol] + Fe2+ [extracellular space] -> ADP [cytosol] + Fe2+ [cytosol] + H+ [cytosol] + Phosphate [cytosol]
   Genes: WP_083421802.1 or WP_083422019.1

15. Iron  III  dicitrate transport via ABC system
   ATP [cytosol] + H2O [cytosol] + 2 Citrate [extracellular space] + Fe3+ [extracellular space] -> ADP [cytosol] + 2 Citrate [cytosol] + Fe3+ [cytosol] + H+ [cytosol] + Phosphate [cytosol]
   Genes: WP_071503125.1

16. D-fructose transport in via proton symport (periplasm)
   D-Fructose [periplasm] + H+ [periplasm] -> D-Fructose [cytosol] + H+ [cytosol]
   Genes: WP_071506083.1

17. Fumarate reversible transport via symport
   Fumarate [extracellular space] + H+ [extracellular space] <-> Fumarate [cytosol] + H+ [cytosol]
   Genes: WP_071504555.1

18. D-galactonate transport via proton symport, reversible
   D-Galactonate [extracellular space] + H+ [extracellular space] <-> D-Galactonate [cytosol] + H+ [cytosol]
   Genes: WP_083422008.1

19. D galactose transport in via proton symport
   D-Galactose [extracellular space] + H+ [extracellular space] -> D-Galactose [cytosol] + H+ [cytosol]
   Genes: WP_071504590.1 or WP_071505038.1 or WP_071506083.1

20. Galactitol transport via PEP:Pyr PTS
   Phosphoenolpyruvate [cytosol] + Galactitol [extracellular space] -> Galactitol 1-phosphate [cytosol] + Pyruvate [cytosol]

21. D-galacturonate transport via proton symport, reversible
   D-Galacturonate [extracellular space] + H+ [extracellular space] <-> D-Galacturonate [cytosol] + H+ [cytosol]
   Genes: WP_071502051.1 or WP_071504757.1

22. D gluconate transport via proton symport
   H+ [extracellular space] + D Gluconate [extracellular space] -> H+ [cytosol] + D Gluconate [cytosol]
   Genes: WP_071504494.1

23. D-gluconate transport via proton symport, reversible
   D-Gluconate [extracellular space] + H+ [extracellular space] <-> D-Gluconate [cytosol] + H+ [cytosol]
   Genes: WP_071504494.1

24. D-glucuronate transport via proton symport, reversible
   D-Glucuronate [extracellular space] + H+ [extracellular space] <-> D-Glucuronate [cytosol] + H+ [cytosol]
   Genes: WP_071502051.1 or WP_071504757.1

25. Glucan transport via ATP transporter
   ATP [cytosol] + H2O [cytosol] + Beta-1,3/1,4-glucan (Barley, n=6, Glc beta1->3,4 Glc) [extracellular space] -> ADP [cytosol] + H+ [cytosol] + Phosphate [cytosol] + Beta-1,3/1,4-glucan (Barley, n=6, Glc beta1->3,4 Glc) [cytosol]

26. Glucan transport via ATP transporter
   ATP [cytosol] + H2O [cytosol] + Beta-1,3/1,4-glucan (Barley, n=4, Glc beta1->3,4 Glc) [extracellular space] -> ADP [cytosol] + H+ [cytosol] + Phosphate [cytosol] + Beta-1,3/1,4-glucan (Barley, n=4, Glc beta1->3,4 Glc) [cytosol]

27. L glutamate transport via proton symport  reversible
   L-Glutamate [extracellular space] + H+ [extracellular space] <-> L-Glutamate [cytosol] + H+ [cytosol]
   Genes: WP_071505823.1

28. Na+/glutamate symport
   L-Glutamate [extracellular space] + Sodium [extracellular space] -> L-Glutamate [cytosol] + Sodium [cytosol]
   Genes: WP_071505823.1

29. Glycine betaine transport via proton symport, reversible
   Glycine betaine [extracellular space] + H+ [extracellular space] <-> Glycine betaine [cytosol] + H+ [cytosol]

30. Glycerol transport via uniport (facilitated diffusion)
   Glycerol [extracellular space] -> Glycerol [cytosol]
   Genes: WP_071501935.1

31. Hexadecanoate transport via proton symport
   H+ [periplasm] + Hexadecanoate (n-C16:0) [periplasm] -> H+ [cytosol] + Hexadecanoate (n-C16:0) [cytosol]
   Genes: WP_071504605.1

32. Isocitrate transport in via Mg complex
   H+ [extracellular space] + Magnesium [extracellular space] + Isocitrate [extracellular space] -> H+ [cytosol] + Isocitrate [cytosol] + Magnesium [cytosol]
   Genes: WP_071506841.1

33. Inositol transport in via proton symport
   H+ [extracellular space] + Myo-Inositol [extracellular space] <-> H+ [cytosol] + Myo-Inositol [cytosol]

34. Potassium transport via uniport (facilitated diffusion)
   Potassium [extracellular space] -> Potassium [cytosol]
   Genes: WP_071505334.1

35. L malate reversible transport via proton symport
   H+ [extracellular space] + L-Malate [extracellular space] <-> H+ [cytosol] + L-Malate [cytosol]
   Genes: WP_071504555.1

36. MALTHPabc
   ATP [cytosol] + H2O [cytosol] + Maltoheptaose [extracellular space] -> ADP [cytosol] + H+ [cytosol] + Maltoheptaose [cytosol] + Phosphate [cytosol]

37. Maltohexaose transport via ABC system
   ATP [cytosol] + H2O [cytosol] + Maltohexaose [extracellular space] -> ADP [cytosol] + H+ [cytosol] + Maltohexaose [cytosol] + Phosphate [cytosol]

38. Magnesium transport via ABC system, EC 3.6.3.2
   ATP [cytosol] + H2O [cytosol] + Magnesium [extracellular space] -> ADP [cytosol] + H+ [cytosol] + Magnesium [cytosol] + Phosphate [cytosol]
   Genes: WP_071501572.1

39. Magnesium transport in/out via permease (no H+)
   Magnesium [extracellular space] -> Magnesium [cytosol]
   Genes: WP_071502454.1 or WP_071503843.1

40. Manganese transport in via proton symport
   H+ [extracellular space] + Mn2+ [extracellular space] -> H+ [cytosol] + Mn2+ [cytosol]
   Genes: WP_071503300.1

41. Sodium proton antiporter (H:NA is 2)
   Sodium [cytosol] + 2 H+ [extracellular space] -> 2 H+ [cytosol] + Sodium [extracellular space]
   Genes: WP_071501461.1

42. O-antigen unit (O5) translocase
   H+ [periplasm] + Undecaprenyl diphosphate galactose-rhamnose-mannose-abequose-acetyl [cytosol] -> H+ [cytosol] + Undecaprenyl diphosphate galactose-rhamnose-mannose-abequose-acetyl [periplasm]

43. O-antigen unit (O5) translocase
   Undecaprenyl diphosphate galactose-rhamnose-mannose-abequose-acetyl [periplasm] -> Undecaprenyl diphosphate galactose-rhamnose-mannose-abequose-acetyl [extracellular space]

44. Pdima translocase
   Phthiocerol dimycocerosate A (Mtb) [cytosol] -> Phthiocerol dimycocerosate A (Mtb) [extracellular space]

45. Inorganic diphosphatase (sodium translocation)
   H2O [cytosol] + Sodium [cytosol] + Diphosphate [cytosol] -> H+ [cytosol] + 2 Phosphate [cytosol] + Sodium [extracellular space]
   Genes: WP_071506659.1

46. Raffinose transport in via proton symport
   H+ [extracellular space] + Raffinose [extracellular space] -> H+ [cytosol] + Raffinose [cytosol]

47. Sulfate transport in via proton symport
   H+ [extracellular space] + Sulfate [extracellular space] -> H+ [cytosol] + Sulfate [cytosol]
   Genes: WP_071504396.1

48. Sulfur diffusion
   Sulfur [extracellular space] <-> Sulfur [cytosol]
   Genes: none (spontaneous)

49. Thymidine transport in via proton symport
   H+ [extracellular space] + Thymidine [extracellular space] -> H+ [cytosol] + Thymidine [cytosol]
   Genes: WP_071505485.1

50. Trehalose transport via PEP:Pyr PTS, EC 2.7.1.69
   Phosphoenolpyruvate [cytosol] + Trehalose [extracellular space] -> Pyruvate [cytosol] + Alpha,alpha'-Trehalose 6-phosphate [cytosol]

51. Urate permease
   H+ [extracellular space] + Urate [extracellular space] <-> H+ [cytosol] + Urate [cytosol]

52. Oligo-xylan ABC transport
   ATP [cytosol] + H2O [cytosol] + Xylan (4 backbone units, 1 glcur side chain) [extracellular space] -> ADP [cytosol] + H+ [cytosol] + Phosphate [cytosol] + Xylan (4 backbone units, 1 glcur side chain) [cytosol]

53. D-xylose transport in via proton symport
   H+ [extracellular space] + D-Xylose [extracellular space] -> H+ [cytosol] + D-Xylose [cytosol]
   Genes: WP_071506083.1

54. Calcium efflux  via ABC system, EC 3.6.3, 3.6.3.8
   ATP [cytosol] + Calcium [cytosol] + H2O [cytosol] -> ADP [cytosol] + H+ [cytosol] + Phosphate [cytosol] + Calcium [extracellular space]
   Genes: WP_071501910.1

55. Citrate transport in via Ca complex
   Calcium [extracellular space] + Citrate [extracellular space] + H+ [extracellular space] -> Calcium [cytosol] + Citrate [cytosol] + H+ [cytosol]
   Genes: WP_071506841.1

56. Citrate transport in via Co complex
   Citrate [extracellular space] + Co2+ [extracellular space] + H+ [extracellular space] -> Citrate [cytosol] + Co2+ [cytosol] + H+ [cytosol]
   Genes: WP_071506841.1

57. Cobalt (Co+2) transport via diffusion (extracellular to cytoplasm)
   Co2+ [cytosol] <-> Co2+ [extracellular space]
   Genes: WP_071503843.1

Genes: WP_071506083.1, WP_071505823.1, WP_071501910.1, WP_083421980.1, WP_071506841.1, WP_071503843.1, WP_071505325.1, WP_071505485.1, WP_071506860.1, WP_083421802.1, WP_083422019.1, WP_071503125.1, WP_071504555.1, WP_083422008.1, WP_071504590.1, WP_071505038.1, WP_071502051.1, WP_071504757.1, WP_071504494.1, WP_071501935.1, WP_071504605.1, WP_071505334.1, WP_071501572.1, WP_071502454.1, WP_071503300.1, WP_071501461.1, WP_071506659.1, WP_071504396.1

Subsystem: Transport